Organism: Aquimonas voraii. Proteins placed by automatic annotation (unreviewed entries).

Sub-pathway: L-leucine from 3-methyl-2-oxobutanoate
Step 1 of 4: 2-isopropylmalate synthase (EC 2.3.3.13). Genes: leuA (SAMN04488509_11349, A0A1G6ZCP7)
  3-methyl-2-oxobutanoate + acetyl-CoA + H2O = (2S)-2-isopropylmalate + CoA + H(+) [RHEA:21524]
Step 2 of 4: 3-isopropylmalate dehydratase (EC 4.2.1.33). Genes: SAMN04488509_11347 (A0A1G6ZC22), leuC (SAMN04488509_11348, A0A1G6ZCP0)
  (2R,3S)-3-isopropylmalate = (2S)-2-isopropylmalate [RHEA:32287]
Step 3 of 4: 3-isopropylmalate dehydrogenase (EC 1.1.1.85). Genes: leuB (SAMN04488509_11346, A0A1G6ZEI5)
  (2R,3S)-3-isopropylmalate + NAD(+) = 4-methyl-2-oxopentanoate + CO2 + NADH [RHEA:32271]
Step 4 of 4: branched-chain-amino-acid transaminase (EC 2.6.1.42). Genes: ilvE (SAMN04488509_10453, A0A1G6W2F1)
  L-leucine + 2-oxoglutarate = 4-methyl-2-oxopentanoate + L-glutamate [RHEA:18321]
  L-valine + 2-oxoglutarate = 3-methyl-2-oxobutanoate + L-glutamate [RHEA:24813]
  L-isoleucine + 2-oxoglutarate = (S)-3-methyl-2-oxopentanoate + L-glutamate [RHEA:24801]

Pathway: L-leucine biosynthesis (amino-acid biosynthesis) in Aquimonas voraii.
